EMBL GEMs Henriciella litoralis DSM 22014: Fatty Acid Degradation
Organism: Henriciella litoralis DSM 22014
3 reactions and 4 genes.
The model file names no subsystems; reactions are grouped by the subsystem or pathway that their identifiers have in BiGG, VMH, KEGG or MetaCyc, so a group may be only a fragment of its pathway.

reaction | equation | compartment | EC | gene rule | PMID
Acyl-CoA dehydrogenase (butanoyl-CoA) | Crotonoyl-CoA + H+ + NADH => Butanoyl-CoA + NAD+ | cytosol | 1.3.99.2 | WP_084418505.1 or WP_084418606.1 | -
Acyl-CoA dehydrogenase (hexanoyl-CoA) | H+ + Trans-Hex-2-enoyl-CoA + NADH => Hexanoyl-CoA (n-C6:0CoA) + NAD+ | cytosol | 1.3.1.44 | WP_084418505.1 or WP_084418606.1 | -
Fatty acid  CoA ligase  tetradecanoate | ATP + CoA + Tetradecanoate (n-C14:0) => AMP + Diphosphate + Tetradecanoyl-CoA (n-C14:0CoA) | cytosol | - | WP_084417860.1 or WP_084419381.1 | -